Organism: Panicum virgatum
Source: PlantRegMap
Method: promoter motif matches that lie in conserved elements or pass the FunTFBS conservation filter

Targets with a functional binding site (FunTFBS) (113):
Pavir.1KG509600, Pavir.2KG008300, Pavir.9NG240300, Pavir.1NG550500, Pavir.9NG724400, Pavir.2NG282100, Pavir.9NG100400, Pavir.8NG153400, Pavir.9NG122100, Pavir.4NG090400, Pavir.7KG343300, Pavir.2NG082700, Pavir.J254000, Pavir.9KG065400, Pavir.2KG039200, Pavir.7KG199900, Pavir.1KG294300, Pavir.9NG698300, Pavir.2NG415500, Pavir.6KG012400, Pavir.3KG375800, Pavir.3KG085300, Pavir.9KG012200, Pavir.4KG299500, Pavir.7KG223800,
Pavir.2NG118400, Pavir.J202500, Pavir.8KG053100, Pavir.2NG182400, Pavir.3KG460000, Pavir.3NG099700, Pavir.4KG085700, Pavir.9NG351400, Pavir.5KG625700, Pavir.8KG211000, Pavir.9KG232300, Pavir.9KG640800, Pavir.3KG125300, Pavir.8NG336000, Pavir.2KG163500, Pavir.2NG223900, Pavir.1NG499300, Pavir.5NG176600, Pavir.3KG278200, Pavir.6NG342300, Pavir.7KG146600, Pavir.3KG548100, Pavir.5KG209400, Pavir.2NG019000, Pavir.8KG218800,
Pavir.1NG371400, Pavir.9KG197200, Pavir.5NG406400, Pavir.7NG282100, Pavir.2KG487000, Pavir.3NG211500, Pavir.3KG039400, Pavir.4NG208300, Pavir.1NG550400, Pavir.3NG294400, Pavir.8NG151100, Pavir.5NG035400, Pavir.5KG219700, Pavir.9KG348800, Pavir.5NG176700, Pavir.2KG525400, Pavir.9NG285400, Pavir.5NG016000, Pavir.5KG401700, Pavir.J203300, Pavir.2KG340300, Pavir.9NG569100, Pavir.5KG181500, Pavir.2KG444500, Pavir.1KG268100,
Pavir.2NG256100, Pavir.4KG276100, Pavir.J456300, Pavir.4NG107200, Pavir.9NG716600, Pavir.2KG228200, Pavir.3NG266600, Pavir.2NG321100, Pavir.3KG254100, Pavir.9KG589700, Pavir.2NG470900, Pavir.1KG268200, Pavir.4KG085900, Pavir.2KG241700, Pavir.6NG004900, Pavir.6NG344000, Pavir.3NG219900, Pavir.2KG012500, Pavir.5KG531200, Pavir.J314100, Pavir.8NG111800, Pavir.1KG525100, Pavir.5NG587400, Pavir.5NG087000, Pavir.5NG369800,
Pavir.5NG035300, Pavir.7KG010300, Pavir.8KG280100, Pavir.J368300, Pavir.9KG567300, Pavir.8KG033300, Pavir.3KG056800, Pavir.9KG276700, Pavir.5KG714600, Pavir.3KG319100, Pavir.9NG026900, Pavir.2KG371600, Pavir.5KG008600

Targets with a motif in a conserved element (688):
Pavir.5KG470100, Pavir.J042100, Pavir.6KG136800, Pavir.9NG099000, Pavir.5NG191100, Pavir.5NG623800, Pavir.9NG392700, Pavir.5NG483400, Pavir.9KG359300, Pavir.2KG446600, Pavir.7KG287300, Pavir.9NG452600, Pavir.1NG398200, Pavir.2NG106200, Pavir.1KG490000, Pavir.9KG145600, Pavir.J293900, Pavir.9KG495200, Pavir.1KG377500, Pavir.8NG189900, Pavir.4KG001100, Pavir.2KG460600, Pavir.6NG223700, Pavir.7NG378000, Pavir.7KG201600,
Pavir.2NG500600, Pavir.9KG288700, Pavir.5KG064800, Pavir.5NG101200, Pavir.8NG096000, Pavir.9NG235500, Pavir.5KG607000, Pavir.2NG275000, Pavir.J402100, Pavir.J158600, Pavir.9NG320400, Pavir.1NG041100, Pavir.1NG109800, Pavir.9NG794900, Pavir.9NG585800, Pavir.7KG277600, Pavir.5KG195000, Pavir.J599200, Pavir.2KG068500, Pavir.1NG151200, Pavir.6KG127700, Pavir.1NG540400, Pavir.4NG331300, Pavir.9NG705400, Pavir.9KG074700,
Pavir.8NG320200, Pavir.1KG550600, Pavir.3KG397400, Pavir.2KG243400, Pavir.3NG009600, Pavir.8KG345100, Pavir.2NG234300, Pavir.2NG085700, Pavir.1NG537800, Pavir.9KG148500, Pavir.3KG490200, Pavir.6KG359300, Pavir.5NG034100, Pavir.J266000, Pavir.7NG379000, Pavir.5KG218400, Pavir.1KG102200, Pavir.8KG064400, Pavir.9KG505600, Pavir.5KG435900, Pavir.2NG499000, Pavir.3KG170300, Pavir.2KG273500, Pavir.8KG397600, Pavir.5NG322000,
Pavir.7KG322500, Pavir.J234000, Pavir.7NG220300, Pavir.9KG285400, Pavir.5KG429900, Pavir.8KG159400, Pavir.9NG747700, Pavir.4KG374000, Pavir.5NG106300, Pavir.9NG261800, Pavir.2NG100800, Pavir.9KG431300, Pavir.3NG146100, Pavir.1KG102100, Pavir.1NG478800, Pavir.7NG361100, Pavir.5KG722100, Pavir.9NG079700, Pavir.7NG395100, Pavir.2NG405400, Pavir.3NG091300, Pavir.9KG525800, Pavir.1KG200600, Pavir.1NG487000, Pavir.2NG512000,
Pavir.4KG322100, Pavir.4NG234500, Pavir.3NG277000, Pavir.5KG213800, Pavir.6KG359200, Pavir.9KG365100, Pavir.1KG278700, Pavir.5NG343200, Pavir.5KG168900, Pavir.J597500, Pavir.2KG143200, Pavir.4NG077100, Pavir.8NG209800, Pavir.6NG274700, Pavir.9NG705300, Pavir.9KG409900, Pavir.9KG178300, Pavir.2KG136600, Pavir.9KG647100, Pavir.9KG093500, Pavir.3KG396300, Pavir.1NG558200, Pavir.7KG220200, Pavir.9KG440500, Pavir.7NG058300,
Pavir.6NG347400, Pavir.2KG241000, Pavir.1NG537100, Pavir.1NG168800, Pavir.5NG080400, Pavir.7KG311600, Pavir.5KG266200, Pavir.1NG028600, Pavir.4KG022500, Pavir.8KG034500, Pavir.9KG139300, Pavir.2NG107600, Pavir.5KG546100, Pavir.9KG556400, Pavir.9KG481900, Pavir.6KG121400, Pavir.2KG381800, Pavir.4NG332800, Pavir.9NG534800, Pavir.2NG517200, Pavir.6NG190400, Pavir.3KG522000, Pavir.J356600, Pavir.5KG509000, Pavir.9NG326600,
Pavir.5NG587500, Pavir.8NG052200, Pavir.9NG499500, Pavir.3KG548600, Pavir.1NG527000, Pavir.5NG037500, Pavir.7KG209300, Pavir.1NG027200, Pavir.9NG500000, Pavir.9NG225600, Pavir.9NG290500, Pavir.7NG274000, Pavir.5KG081500, Pavir.9NG697600, Pavir.7KG045900, Pavir.1KG034900, Pavir.5NG429500, Pavir.2NG648100, Pavir.9KG069500, Pavir.6KG145400, Pavir.4KG121300, Pavir.9KG179500, Pavir.J266400, Pavir.4NG327000, Pavir.5NG147800,
Pavir.1NG189300, Pavir.5KG112900, Pavir.4NG089200, Pavir.8KG007200, Pavir.9NG311100, Pavir.4KG389000, Pavir.9KG116400, Pavir.7NG274100, Pavir.4KG360100, Pavir.5KG022500, Pavir.J739100, Pavir.3KG178300, Pavir.7NG219000, Pavir.6KG184200, Pavir.J757600, Pavir.9NG834800, Pavir.J070700, Pavir.6NG239400, Pavir.9NG520600, Pavir.5KG589700, Pavir.6KG411800, Pavir.7KG206400, Pavir.1KG439100, Pavir.4KG348900, Pavir.1NG274100,
Pavir.9KG066800, Pavir.7NG307000, Pavir.4NG325100, Pavir.9NG676300, Pavir.5KG441300, Pavir.9KG551300, Pavir.2KG358100, Pavir.5NG124200, Pavir.9NG792400, Pavir.2NG128400, Pavir.9NG667600, Pavir.2NG505900, Pavir.3NG054300, Pavir.1KG027100, Pavir.8NG047000, Pavir.5NG108700, Pavir.5NG021100, Pavir.5NG604900, Pavir.6NG097000, Pavir.7NG057400, Pavir.5KG669700, Pavir.8NG217600, Pavir.6KG373700, Pavir.9KG246600, Pavir.4KG087600,
Pavir.5KG202500, Pavir.9NG682400, Pavir.1KG037900, Pavir.9KG551400, Pavir.4NG011400, Pavir.7KG412600, Pavir.5NG352300, Pavir.9NG565300, Pavir.J504700, Pavir.3KG262100, Pavir.7NG014100, Pavir.9NG150900, Pavir.1KG044400, Pavir.8NG098000, Pavir.9NG416500, Pavir.1NG505600, Pavir.9KG499800, Pavir.1NG514300, Pavir.2KG535600, Pavir.6NG235900, Pavir.3KG253300, Pavir.3KG349000, Pavir.2KG278900, Pavir.J086400, Pavir.5KG179700,
Pavir.5NG059400, Pavir.3NG147000, Pavir.9KG642400, Pavir.5KG779400, Pavir.4KG350100, Pavir.7KG410500, Pavir.4KG386800, Pavir.9NG616900, Pavir.7KG408600, Pavir.3KG301700, Pavir.5NG061400, Pavir.5KG049300, Pavir.2KG565000, Pavir.5KG244600, Pavir.9NG332800, Pavir.4NG241200, Pavir.1KG541400, Pavir.9NG021100, Pavir.8NG040900, Pavir.7KG306000, Pavir.9NG711000, Pavir.9NG134900, Pavir.7KG036100, Pavir.7NG177400, Pavir.5KG179800,
Pavir.3KG457600, Pavir.2NG043500, Pavir.8NG207400, Pavir.2NG498200, Pavir.J271000, Pavir.4KG171600, Pavir.1NG059200, Pavir.J612300, Pavir.9NG705600, Pavir.4NG240600, Pavir.5KG065500, Pavir.5KG482100, Pavir.2KG402600, Pavir.5NG114700, Pavir.5KG522200, Pavir.4NG165100, Pavir.3NG015900, Pavir.5NG274100, Pavir.6KG182300, Pavir.5NG558800, Pavir.4KG387000, Pavir.1KG232800, Pavir.9NG712500, Pavir.5NG254300, Pavir.1NG490600,
Pavir.1NG057000, Pavir.1KG248200, Pavir.7KG347400, Pavir.3KG305600, Pavir.5KG598600, Pavir.9KG083800, Pavir.6KG121500, Pavir.J757800, Pavir.5NG088300, Pavir.7KG212200, Pavir.J437300, Pavir.5KG054100, Pavir.6KG392200, Pavir.5NG129700, Pavir.9KG053000, Pavir.5KG048700, Pavir.4KG294700, Pavir.1KG434900, Pavir.9KG449500, Pavir.7KG133000, Pavir.5NG495200, Pavir.7KG420100, Pavir.1KG014700, Pavir.9KG093400, Pavir.9KG635800,
Pavir.4KG224200, Pavir.4KG052600, Pavir.9KG474400, Pavir.3NG097900, Pavir.9KG450700, Pavir.1NG560100, Pavir.9KG264000, Pavir.9KG588800, Pavir.1NG002400, Pavir.2NG504800, Pavir.1NG552500, Pavir.4NG202200, Pavir.5NG451600, Pavir.J554100, Pavir.7KG391400, Pavir.2NG164600, Pavir.2NG511800, Pavir.4NG144400, Pavir.8NG010600, Pavir.9NG352000, Pavir.1NG421500, Pavir.7KG124300, Pavir.4KG387700, Pavir.4KG179200, Pavir.9KG068500,
Pavir.2KG410200, Pavir.2NG212800, Pavir.J548000, Pavir.7NG383900, Pavir.5KG564500, Pavir.1NG490700, Pavir.9NG044400, Pavir.5NG378600, Pavir.5KG771800, Pavir.4NG322800, Pavir.9KG429000, Pavir.7NG251000, Pavir.7NG322300, Pavir.9NG127000, Pavir.9NG128500, Pavir.6KG204400, Pavir.3NG067500, Pavir.2KG456300, Pavir.2NG210800, Pavir.J286000, Pavir.7NG413800, Pavir.1NG339900, Pavir.1KG043000, Pavir.9NG278200, Pavir.1KG049500,
Pavir.6KG133000, Pavir.4NG283300, Pavir.J364300, Pavir.5NG030300, Pavir.5KG710000, Pavir.9NG056300, Pavir.2NG264700, Pavir.9NG656600, Pavir.2NG598800, Pavir.7NG282200, Pavir.2NG389700, Pavir.J581900, Pavir.3NG133800, Pavir.2KG496000, Pavir.1NG342800, Pavir.9NG543100, Pavir.3KG567100, Pavir.8KG118300, Pavir.9KG127400, Pavir.5KG623200, Pavir.9NG062200, Pavir.8NG212600, Pavir.2KG091400, Pavir.J491200, Pavir.5NG623900,
Pavir.4NG021400, Pavir.5KG467900, Pavir.1NG259500, Pavir.5KG202600, Pavir.1NG323400, Pavir.2NG318100, Pavir.4NG079700, Pavir.J479500, Pavir.1NG425100, Pavir.2NG390400, Pavir.7KG022100, Pavir.1KG066500, Pavir.5NG086200, Pavir.5NG583000, Pavir.5KG335600, Pavir.4KG179400, Pavir.2NG599500, Pavir.1NG038400, Pavir.J206400, Pavir.1KG543600, Pavir.1KG184800, Pavir.5KG538400, Pavir.5NG188300, Pavir.8KG146400, Pavir.9NG458500,
Pavir.3KG535500, Pavir.1KG548700, Pavir.8NG104100, Pavir.J567000, Pavir.6KG173900, Pavir.1KG031600, Pavir.5KG627500, Pavir.2KG225000, Pavir.7KG162700, Pavir.5KG592300, Pavir.3KG035100, Pavir.1KG055100, Pavir.4KG262900, Pavir.5KG415100, Pavir.2NG215300, Pavir.5NG311700, Pavir.4KG237000, Pavir.9KG205400, Pavir.3KG300800, Pavir.5KG624400, Pavir.4NG318400, Pavir.1KG497400, Pavir.7NG445400, Pavir.7NG009100, Pavir.8KG149000,
Pavir.1NG299100, Pavir.6KG414400, Pavir.J431400, Pavir.1KG412600, Pavir.1NG259400, Pavir.6NG322200, Pavir.4KG022400, Pavir.7NG398600, Pavir.9NG341100, Pavir.5KG609100, Pavir.6KG289200, Pavir.6KG032800, Pavir.5NG402700, Pavir.1KG326800, Pavir.6KG133600, Pavir.5NG556200, Pavir.1KG177300, Pavir.7KG206500, Pavir.9NG479100, Pavir.6NG349900, Pavir.1KG511100, Pavir.2KG542300, Pavir.9NG051400, Pavir.6KG031800, Pavir.7NG230800,
Pavir.6KG082900, Pavir.8KG096800, Pavir.7NG230700, Pavir.5KG777300, Pavir.3KG357100, Pavir.9NG246900, Pavir.3NG065200, Pavir.3KG079700, Pavir.J230200, Pavir.9KG633600, Pavir.3NG070700, Pavir.5NG000600, Pavir.3KG150700, Pavir.4KG079300, Pavir.9NG446100, Pavir.5KG321200, Pavir.6NG165400, Pavir.7KG373100, Pavir.1NG460000, Pavir.9KG579000, Pavir.5NG455600, Pavir.8NG354700, Pavir.7KG286900, Pavir.5KG052000, Pavir.1KG371400,
Pavir.1NG470100, Pavir.5NG183900, Pavir.2NG391700, Pavir.J181800, Pavir.7KG333000, Pavir.6KG064300, Pavir.2NG264800, Pavir.9NG853700, Pavir.3KG483100, Pavir.7NG173900, Pavir.5KG501500, Pavir.J379300, Pavir.5KG450000, Pavir.2KG076800, Pavir.4KG306000, Pavir.9KG552700, Pavir.2KG072300, Pavir.5KG038600, Pavir.5NG241000, Pavir.3NG139600, Pavir.2NG528400, Pavir.4NG242400, Pavir.9NG833200, Pavir.9KG048100, Pavir.5NG639200,
Pavir.3NG220800, Pavir.2NG452800, Pavir.5KG486300, Pavir.9NG696500, Pavir.1NG558100, Pavir.9KG066400, Pavir.J338600, Pavir.9KG109300, Pavir.7KG041700, Pavir.4KG273100, Pavir.5NG159400, Pavir.6NG082400, Pavir.2NG202300, Pavir.6KG387700, Pavir.3KG434600, Pavir.9KG129400, Pavir.6NG116300, Pavir.8KG350800, Pavir.7NG196300, Pavir.2KG269800, Pavir.3KG059800, Pavir.2NG391800, Pavir.7NG176500, Pavir.7KG355300, Pavir.6NG084400,
Pavir.6NG243800, Pavir.9NG387200, Pavir.6KG268000, Pavir.7NG030300, Pavir.5KG031800, Pavir.6KG299600, Pavir.8KG076000, Pavir.5NG493900, Pavir.5KG673400, Pavir.6KG027900, Pavir.3KG457800, Pavir.J156500, Pavir.2KG539800, Pavir.J570200, Pavir.3KG495200, Pavir.1NG186100, Pavir.J458500, Pavir.6KG018600, Pavir.5KG648800, Pavir.7KG358000, Pavir.8NG323200, Pavir.7NG408400, Pavir.9KG474200, Pavir.6KG188300, Pavir.4NG184000,
Pavir.3NG286700, Pavir.2NG617600, Pavir.9NG054700, Pavir.1KG145600, Pavir.1KG486200, Pavir.6NG030900, Pavir.9NG460200, Pavir.4KG068900, Pavir.J117200, Pavir.9NG763700, Pavir.8NG126200, Pavir.8KG060600, Pavir.5KG126600, Pavir.4KG309400, Pavir.1KG055000, Pavir.6KG268600, Pavir.1KG202500, Pavir.2NG604300, Pavir.5NG453600, Pavir.4KG344100, Pavir.9KG347900, Pavir.9NG239300, Pavir.1KG289600, Pavir.2KG141300, Pavir.1NG390800,
Pavir.9KG219700, Pavir.5KG080800, Pavir.9NG744100, Pavir.5NG263300, Pavir.8KG045500, Pavir.2KG402500, Pavir.3KG242300, Pavir.5KG146500, Pavir.7NG047100, Pavir.2NG251200, Pavir.1KG339700, Pavir.2NG566300, Pavir.5KG052300, Pavir.2KG083900, Pavir.4KG221300, Pavir.9KG635900, Pavir.9NG177300, Pavir.7NG272500, Pavir.3NG054400, Pavir.4NG087100, Pavir.3NG071500, Pavir.5KG443900, Pavir.5NG557600, Pavir.1NG424700, Pavir.9NG855100,
Pavir.6NG277900, Pavir.2KG383100, Pavir.9KG312500, Pavir.2KG416600, Pavir.9NG488000, Pavir.2NG389000, Pavir.9NG728700, Pavir.2KG065100, Pavir.5NG037600, Pavir.2KG460500, Pavir.3KG343100, Pavir.7KG122400, Pavir.5NG576400, Pavir.J215900, Pavir.6NG136500, Pavir.5KG196500, Pavir.1KG415500, Pavir.1KG431500, Pavir.8KG191600, Pavir.4KG068700, Pavir.J352400, Pavir.5NG453700, Pavir.9NG683400, Pavir.9NG177000, Pavir.2NG223200,
Pavir.9NG738800, Pavir.5NG464700, Pavir.6NG279400, Pavir.3NG098600, Pavir.1NG439300, Pavir.3NG200900, Pavir.9KG515400, Pavir.1NG470000, Pavir.4KG150000, Pavir.9KG423400, Pavir.6NG147200, Pavir.5NG225200, Pavir.6KG007000, Pavir.9NG359200, Pavir.7NG019600, Pavir.3KG483000, Pavir.3KG423300, Pavir.6KG286000, Pavir.1KG525900, Pavir.1KG412000, Pavir.5NG558400, Pavir.5KG619100, Pavir.5KG168800, Pavir.5KG629200, Pavir.6KG403000,
Pavir.J495600, Pavir.4NG135500, Pavir.2KG325400, Pavir.6NG339200, Pavir.2KG010700, Pavir.7KG366700, Pavir.2KG541700, Pavir.2NG644500, Pavir.5KG085200, Pavir.5NG493300, Pavir.9KG325900, Pavir.1KG066300, Pavir.2KG373700

Regulon: Pavir.1NG523500 targets
